A KEGG organism pathway
Organism: Andreesenella acetica (Prokaryotes > Bacteria > Clostridia > Andreesenella)
Projected from a reference pathway through KEGG orthologs, so not all of it need apply to this organism.

Genes:
  fliE (CACET_c20380): flagellar hook-basal body complex subunit FliE [K02408]
  fliF (CACET_c20370): flagellar M-ring protein FliF [K02409]
  fliG (CACET_c20360): flagellar motor switch protein FliG [K02410]
  fliH (CACET_c20350): flagellar assembly protein FliH [K02411]
  fliI (CACET_c20340): flagellum-specific ATP synthase FliI [K02412; EC 7.4.2.8]
  fliJ (CACET_c20330): flagellar export protein FliJ [K02413]
  fliL (CACET_c20240): flagellar basal body-associated protein FliL [K02415]
  fliM (CACET_c20230): flagellar motor switch protein FliM [K02416]
  fliN (CACET_c20220): flagellar motor switch phosphatase FliN [K02417]
  CACET_c20200: hypothetical protein [K02418]
  fliP (CACET_c20190): flagellar biosynthetic protein FliP [K02419]
  fliQ (CACET_c20180): flagellar biosynthetic protein FliQ [K02420]
  fliR (CACET_c20170): flagellar biosynthetic protein FliR [K02421]
  flhA (CACET_c20150): flagellar biosynthesis protein FlhA [K02400]
  flhB2 (CACET_c20160): flagellar biosynthetic protein FlhB [K02401]
  flgB (CACET_c20400): flagellar basal-body rod protein FlgB [K02387]
  flgC (CACET_c20390): flagellar basal-body rod protein FlgC [K02388]
  flgD (CACET_c20300): flagellar hook assembly protein FlgD [K02389]
  flgE (CACET_c20280): flagellar hook protein FlgE [K02390]
  flgF (CACET_c02310): flagellar hook-basal body rod protein FlgF [K02391]
  flgG (CACET_c02320): flagellar basal-body rod protein FlgG [K02392]
  flgJ (CACET_c02330): flagellar protein FlgJ [K02395]
  flgK (CACET_c02540): flagellar hook-associated protein 1 [K02396]
  flgL (CACET_c02550): flagellar hook-associated protein 3 FlgL [K02397]
  fliC1 (CACET_c02590): flagellin protein FliC [K02406]
  fliC2 (CACET_c02640): flagellin protein FliC [K02406]
  fla1 (CACET_c02650): flagellar hook-associated protein Fla [K02406]
  fla2 (CACET_c03150): flagellar hook-associated protein Fla [K02406]
  fliD (CACET_c03000): flagellar hook-associated protein 2 FliD [K02407]
  fliS1 (CACET_c02740): flagellar biosynthesis protein FliS [K02422]
  fliS2 (CACET_c03160): flagellar biosynthesis protein FliS [K02422]
  motA1 (CACET_c02760): flagellar motor protein MotA [K02556]
  motA2 (CACET_c20260): flagellar motor protein MotA [K02556]
  motB1 (CACET_c02770): flagellar motor protein MotB [K02557]
  motB2 (CACET_c20250): flagellar motor protein MotB [K02557]
  flgM (CACET_c02520): flagellar biosynthesis anti-sigma factor FlgM [K02398]
  CACET_c12520: RNA polymerase, sigma 70 family subunit [K03086]
  rpoD1 (CACET_c22760): RNA polymerase sigma-70 factor RpoD [K03086]
  rpoN (CACET_c12330): RNA polymerase sigma-54 factor RpoN [K03092]
  whiG (CACET_c20060): RNA polymerase sigma factor WhiG [K02405]

Name of this pathway: Flagellar assembly - Andreesenella acetica
KEGG pathway cace02040
Class: Cellular Processes > Cell motility
